Organism: Musa acuminata
Source: MapMan bin assignment (PLAZA 5.0)

Genes assigned to this bin (2):
- Ma02_g11770
- Ma04_g37010

MapMan bin: Protein biosynthesis > organelle machinery > mitochondrial ribosome > large ribosomal subunit proteome > component mtRPL29
Identifier: 17.7.1.1.26
Parent bin: Protein biosynthesis > organelle machinery > mitochondrial ribosome > large ribosomal subunit proteome
